Pathway: Lysine biosynthesis - Gilvimarinus sp. DA14
KEGG pathway gil00300
Organism: Gilvimarinus sp. DA14 (Prokaryotes > Bacteria > other Gammaproteobacteria > Gilvimarinus)
Derived from the reference map by orthology, which does not show that the pathway is active here.
Only part of this genome's gene assignments is listed here.
Class: Metabolism > Amino acid metabolism

[Lysine biosynthesis, succinyl-DAP pathway, aspartate => lysine (module M00016, complete in this genome)]
1. L-Aspartate => 4-Phospho-L-aspartate. ATP + L-Aspartate <=> ADP + 4-Phospho-L-aspartate (R00480, EC 2.7.2.4). Catalysed by aspartate kinase: NHM04_01190, NHM04_01615, NHM04_12825.
2. 4-Phospho-L-aspartate => L-Aspartate 4-semialdehyde. L-Aspartate 4-semialdehyde + Orthophosphate + NADP+ <=> 4-Phospho-L-aspartate + NADPH + H+ (R02291, EC 1.2.1.11). Catalysed by aspartate-semialdehyde dehydrogenase: asd (NHM04_04090).
3. L-Aspartate 4-semialdehyde => (2S,4S)-4-Hydroxy-2,3,4,5-tetrahydrodipicolinate. L-Aspartate 4-semialdehyde + Pyruvate <=> (2S,4S)-4-Hydroxy-2,3,4,5-tetrahydrodipicolinate + H2O (R10147, EC 4.3.3.7). Catalysed by 4-hydroxy-tetrahydrodipicolinate synthase: dapA (NHM04_04495).
4. (2S,4S)-4-Hydroxy-2,3,4,5-tetrahydrodipicolinate => 2,3,4,5-Tetrahydrodipicolinate. 2,3,4,5-Tetrahydrodipicolinate + NAD+ + H2O <=> (2S,4S)-4-Hydroxy-2,3,4,5-tetrahydrodipicolinate + NADH + H+ (R04198, EC 1.17.1.8). Catalysed by 4-hydroxy-tetrahydrodipicolinate reductase: dapB (NHM04_14700). Alternatively: 2,3,4,5-Tetrahydrodipicolinate + NADP+ + H2O <=> (2S,4S)-4-Hydroxy-2,3,4,5-tetrahydrodipicolinate + NADPH + H+ (R04199, EC 1.17.1.8). Catalysed by 4-hydroxy-tetrahydrodipicolinate reductase: dapB.
5. 2,3,4,5-Tetrahydrodipicolinate => N-Succinyl-2-L-amino-6-oxoheptanedioate. Succinyl-CoA + 2,3,4,5-Tetrahydrodipicolinate + H2O <=> CoA + N-Succinyl-2-L-amino-6-oxoheptanedioate (R04365, EC 2.3.1.117). Catalysed by 2,3,4,5-tetrahydropyridine-2,6-dicarboxylate N-succinyltransferase: dapD (NHM04_01465).
6. N-Succinyl-2-L-amino-6-oxoheptanedioate <=> N-Succinyl-LL-2,6-diaminoheptanedioate. N-Succinyl-LL-2,6-diaminoheptanedioate + 2-Oxoglutarate <=> N-Succinyl-2-L-amino-6-oxoheptanedioate + L-Glutamate (R04475, EC 2.6.1.17). Catalysed by acetylornithine/N-succinyldiaminopimelate aminotransferase: NHM04_04575; N-succinyldiaminopimelate aminotransferase: dapC (NHM04_01480).
7. N-Succinyl-LL-2,6-diaminoheptanedioate => LL-2,6-Diaminoheptanedioate. N-Succinyl-LL-2,6-diaminoheptanedioate + H2O <=> Succinate + LL-2,6-Diaminoheptanedioate (R02734, EC 3.5.1.18). Catalysed by succinyl-diaminopimelate desuccinylase: dapE (NHM04_04410).
8. LL-2,6-Diaminoheptanedioate <=> meso-2,6-Diaminoheptanedioate (R02735, EC 5.1.1.7). Catalysed by diaminopimelate epimerase: dapF (NHM04_12615).
9. meso-2,6-Diaminoheptanedioate => L-Lysine. meso-2,6-Diaminoheptanedioate <=> L-Lysine + CO2 (R00451, EC 4.1.1.20). Catalysed by diaminopimelate decarboxylase: lysA (NHM04_12620).

[Further reactions]
* L-Homoserine <=> L-Aspartate 4-semialdehyde. L-Homoserine + NAD+ <=> L-Aspartate 4-semialdehyde + NADH + H+ (R01773, EC 1.1.1.3). Catalysed by homoserine dehydrogenase: NHM04_04830.
* L-Homoserine <=> L-Aspartate 4-semialdehyde. L-Homoserine + NADP+ <=> L-Aspartate 4-semialdehyde + NADPH + H+ (R01775, EC 1.1.1.3). Catalysed by homoserine dehydrogenase: NHM04_04830.

[Modules complete in this genome]
* Lysine biosynthesis, succinyl-DAP pathway, aspartate => lysine (M00016)
